Menaquinone biosynthesis in Halpernia humi

Class: Quinol/quinone metabolism. Proteins placed by automatic annotation (unreviewed entries).

Sub-pathway: menaquinol from 1,4-dihydroxy-2-naphthoate
Step 1 of 2: 1,4-dihydroxy-2-naphthoate polyprenyltransferase (EC 2.5.1.74). Genes: menA (SAMN05421847_2574, A0A1H6AR28)
  an all-trans-polyprenyl diphosphate + 1,4-dihydroxy-2-naphthoate + H(+) = a 2-demethylmenaquinol + CO2 + diphosphate [RHEA:26478]
Step 2 of 2: demethylmenaquinone methyltransferase (EC 2.1.1.163). Genes: menG (SAMN05421847_2778, A0A1H6B857)
  a 2-demethylmenaquinol + S-adenosyl-L-methionine = a menaquinol + S-adenosyl-L-homocysteine + H(+) [RHEA:42640]

Not placed at a step:
Member: 2-succinyl-5-enolpyruvyl-6-hydroxy-3-cyclohexene-1-carboxylic-acid synthase (EC 2.2.1.9). Genes: menD (SAMN05421847_1507, A0A1H5XQK8)
  isochorismate + 2-oxoglutarate + H(+) = 5-enolpyruvoyl-6-hydroxy-2-succinyl-cyclohex-3-ene-1-carboxylate + CO2 [RHEA:25593]
Member: 1,4-dihydroxy-2-naphthoyl-CoA synthase (EC 4.1.3.36). Genes: menB (SAMN05421847_2573, A0A1H6AQX3)
  2-succinylbenzoyl-CoA + H(+) = 1,4-dihydroxy-2-naphthoyl-CoA + H2O [RHEA:26562]
